MapMan bin: Vesicle trafficking > post-Golgi trafficking > target membrane fusion > membrane fusion complexes > R-type SNARE longin components > YKT6-group component
Species: Musa acuminata
Database: MapMan bin assignment (PLAZA 5.0)
Identifier: 22.3.5.1.5.2
Parent bin: Vesicle trafficking > post-Golgi trafficking > target membrane fusion > membrane fusion complexes > R-type SNARE longin components

Genes assigned to this bin (2):
- Ma02_g02840
- Ma11_g13390
